Organism: Saccharophagus degradans 2-40, genome GCF_000013665.1 (Gammaproteobacteria); 1 of 12 orthologous groups of one pathway present.

- TadD, Flp/Tad pilus assembly pilotin TadD, contains TPR repeats (COG5010): SDE_RS11365 (WP_011468646.1, 399 aa), SDE_RS12410 (WP_011468846.1, 449 aa), SDE_RS14965 (WP_011469333.1, 1066 aa), SDE_RS17020 (WP_011469724.1, 591 aa)
Not found in this genome: CpaA (COG4960), CpaB (COG3745), CpaC (COG4964), CpaE (COG4963), CpaF (COG4962), Flp (COG3847), RcpB (COG6008), TadB (COG4965), TadC (COG2064), TadE (COG4961), TadF (COG6007)

Pathway or system: Flp/Tad pili.
